# Ubiquinone and other terpenoid-quinone biosynthesis - Rattus norvegicus (rat)
KEGG pathway rno00130
Organism: Rattus norvegicus (rat) (Eukaryotes > Animals > Mammals > Rodents)
Projected from a reference pathway through KEGG orthologs, so not all of it need apply to this organism.
Class: Metabolism > Metabolism of cofactors and vitamins

Ubiquinone (UQ), also called coenzyme Q, and plastoquinone (PQ) are electron carriers in oxidative phosphorylation and photosynthesis, respectively. The quinoid nucleus of ubiquinone is derived from the shikimate pathway; 4-hydroxybenzoate is directly formed from chorismate in bacteria, while it can be formed from either chorismate or tyrosine in yeast. The following biosynthesis of terpenoid moiety involves reactions of prenylation, decarboxylation, and three hydroxylations alternating with three methylations. The order of these reactions are somewhat different between bacteria and yeast. Phylloquinone (vitamin K1), menaquinone (vitamin K2), and tocopherol (vitamin E) are fat-soluble vitamins. Phylloquinone is a compound present in all photosynthetic plants serving as a cofactor for photosystem I-mediated electron transport. Menaquinone is an obligatory component of the electron-transfer pathway in bacteria.

[Ubiquinone biosynthesis, eukaryotes, 4-hydroxybenzoate + polyprenyl-PP => ubiquinone (module M00128, complete in this genome)]
(1) 4-Hydroxybenzoate + all-trans-Polyprenyl diphosphate => 4-Hydroxy-3-polyprenylbenzoate. all-trans-Polyprenyl diphosphate + 4-Hydroxybenzoate <=> 4-Hydroxy-3-polyprenylbenzoate + Diphosphate (R05000, EC 2.5.1.39). Catalysed by 4-hydroxybenzoate polyprenyltransferase: Coq2 (498332).
(2) 4-Hydroxy-3-polyprenylbenzoate => 3,4-Dihydroxy-5-polyprenylbenzoate. 4-Hydroxy-3-polyprenylbenzoate + 2 Reduced [2Fe-2S] ferredoxin + Oxygen + 2 H+ <=> 3,4-Dihydroxy-5-polyprenylbenzoate + 2 Oxidized [2Fe-2S] ferredoxin + H2O (R08770, EC 1.14.15.45). Catalysed by 4-hydroxy-3-polyprenylbenzoate 5-hydroxylase / 2-methoxy-6-polyprenylphenol 4-hydroxylase: Coq6 (299195).
(3) 3,4-Dihydroxy-5-polyprenylbenzoate => 3-Methoxy-4-hydroxy-5-polyprenylbenzoate. 3,4-Dihydroxy-5-polyprenylbenzoate + S-Adenosyl-L-methionine <=> 3-Methoxy-4-hydroxy-5-polyprenylbenzoate + S-Adenosyl-L-homocysteine (R08771, EC 2.1.1.114). Catalysed by polyprenyldihydroxybenzoate methyltransferase / 3-demethylubiquinol 3-O-methyltransferase: Coq3 (29309).
(4) 3-Methoxy-4-hydroxy-5-polyprenylbenzoate => 2-Polyprenyl-6-methoxyphenol. 3-Methoxy-4-hydroxy-5-polyprenylbenzoate <=> 2-Polyprenyl-6-methoxyphenol + CO2 (R08772, EC 4.1.1.130). Catalysed by 4-hydroxy-3-methoxy-5-polyprenylbenzoate decarboxylase: Coq4 (366013).
(5) 2-Polyprenyl-6-methoxyphenol => 2-Methoxy-6-all-trans-polyprenyl-1,4-benzoquinol. 2-Polyprenyl-6-methoxyphenol + 2 Reduced [2Fe-2S] ferredoxin + Oxygen + 2 H+ <=> 2-Methoxy-6-all-trans-polyprenyl-1,4-benzoquinol + 2 Oxidized [2Fe-2S] ferredoxin + H2O (R13426, EC 1.14.15.46). Catalysed by 4-hydroxy-3-polyprenylbenzoate 5-hydroxylase / 2-methoxy-6-polyprenylphenol 4-hydroxylase: Coq6.
(6) 2-Methoxy-6-all-trans-polyprenyl-1,4-benzoquinol => 5-Methoxy-2-methyl-3-(all-trans-polyprenyl)benzene-1,4-diol. S-Adenosyl-L-methionine + 2-Methoxy-6-all-trans-polyprenyl-1,4-benzoquinol <=> S-Adenosyl-L-homocysteine + 5-Methoxy-2-methyl-3-(all-trans-polyprenyl)benzene-1,4-diol (R09737, EC 2.1.1.201). Catalysed by 2-methoxy-6-polyprenyl-1,4-benzoquinol methylase: Coq5 (304542).
(7) 5-Methoxy-2-methyl-3-(all-trans-polyprenyl)benzene-1,4-diol <=> 2-Polyprenyl-3-methyl-6-methoxy-1,4-benzoquinone. Reaction R13456. No gene is listed for this step.
(8) 2-Polyprenyl-3-methyl-6-methoxy-1,4-benzoquinone => 2-Polyprenyl-3-methyl-5-hydroxy-6-methoxy-1,4-benzoquinone. 2-Polyprenyl-3-methyl-6-methoxy-1,4-benzoquinone + NADH + Oxygen <=> 2-Polyprenyl-3-methyl-5-hydroxy-6-methoxy-1,4-benzoquinone + NAD+ + H2O (R13408, EC 1.14.13.253). Catalysed by 3-demethoxyubiquinone 3-hydroxylase (NADH): Coq7 (25249).
(9) 2-Polyprenyl-3-methyl-5-hydroxy-6-methoxy-1,4-benzoquinone <=> Ubiquinone. 2-Polyprenyl-3-methyl-5-hydroxy-6-methoxy-1,4-benzoquinone + S-Adenosyl-L-methionine <=> Ubiquinone + S-Adenosyl-L-homocysteine (R08781, EC 2.1.1.64). Catalysed by polyprenyldihydroxybenzoate methyltransferase / 3-demethylubiquinol 3-O-methyltransferase: Coq3.

[Further reactions]
* 5-Methoxy-2-methyl-3-(all-trans-polyprenyl)benzene-1,4-diol => 3-Demethylubiquinol. 5-Methoxy-2-methyl-3-(all-trans-polyprenyl)benzene-1,4-diol + Reduced acceptor + Oxygen <=> 3-Demethylubiquinol + Acceptor + H2O (R12067, EC 1.14.99.60). Catalysed by 3-demethoxyubiquinol 3-hydroxylase: Coq7.
* Phylloquinol => Vitamin K1 epoxide. Gla protein + Vitamin K1 epoxide + H2O <=> Gla protein precursor + Phylloquinol + CO2 + Oxygen (R05144, EC 4.1.1.90). Catalysed by vitamin K-dependent gamma-carboxylase: Ggcx (81716).
* Vitamin K1 epoxide => Phylloquinone. Phylloquinone + Oxidized dithiothreitol + H2O <=> Vitamin K1 epoxide + Dithiothreitol (R03511, EC 1.17.4.4). Catalysed by vitamin-K-epoxide reductase (warfarin-sensitive): Vkorc1 (309004), Vkorc1l1 (399684).
* Phylloquinone => Phylloquinol. Phylloquinone + NADH + H+ <=> Phylloquinol + NAD+ (R03816, EC 1.6.5.2). Catalysed by NAD(P)H dehydrogenase (quinone): Nqo1 (24314).
* Links 2-Polyprenyl-3-methyl-6-methoxy-1,4-benzoquinone and 2-Polyprenyl-3-methyl-5-hydroxy-6-methoxy-1,4-benzoquinone. 2-Polyprenyl-3-methyl-6-methoxy-1,4-benzoquinone + Reduced acceptor + Oxygen <=> 2-Polyprenyl-3-methyl-5-hydroxy-6-methoxy-1,4-benzoquinone + Acceptor + H2O (R08775, EC 1.14.13.-). Catalysed by 3-demethoxyubiquinol 3-hydroxylase: Coq7.
* Menaquinol => 2,3-Epoxymenaquinone. 2,3-Epoxymenaquinone + Gla protein + H2O <=> Menaquinol + Gla protein precursor + CO2 + Oxygen (R09991, EC 4.1.1.90). Catalysed by vitamin K-dependent gamma-carboxylase: Ggcx.
* 2,3-Epoxymenaquinone => Menaquinone. 2,3-Epoxymenaquinone + Dithiothreitol <=> Menaquinone + Oxidized dithiothreitol + H2O (R09992, EC 1.17.4.4). Catalysed by vitamin-K-epoxide reductase (warfarin-sensitive): Vkorc1, Vkorc1l1.
* Menaquinone => Menaquinol. Menaquinone + H+ + NADH <=> Menaquinol + NAD+ (R02964, EC 1.6.5.2). Catalysed by NAD(P)H dehydrogenase (quinone): Nqo1.
* L-Tyrosine => 3-(4-Hydroxyphenyl)pyruvate. L-Tyrosine + 2-Oxoglutarate <=> 3-(4-Hydroxyphenyl)pyruvate + L-Glutamate (R00734, EC 2.6.1.5). Catalysed by tyrosine aminotransferase: Tat (24813).
* 3-(4-Hydroxyphenyl)pyruvate => Homogentisate. 3-(4-Hydroxyphenyl)pyruvate + Oxygen <=> Homogentisate + CO2 (R02521, EC 1.13.11.27). Catalysed by 4-hydroxyphenylpyruvate dioxygenase: Hpd (29531).
* 2-Hexaprenyl-3-methyl-5-hydroxy-6-methoxy-1,4-benzoquinone => Ubiquinone. 2-Hexaprenyl-3-methyl-5-hydroxy-6-methoxy-1,4-benzoquinone + S-Adenosyl-L-methionine <=> Ubiquinone-6 + S-Adenosyl-L-homocysteine (R02175, EC 2.1.1.64). Catalysed by polyprenyldihydroxybenzoate methyltransferase / 3-demethylubiquinol 3-O-methyltransferase: Coq3.
* S-Adenosyl-L-methionine + 3-Demethylubiquinone-9 <=> S-Adenosyl-L-homocysteine + Ubiquinone-9 (R07235, EC 2.1.1.64). Catalysed by polyprenyldihydroxybenzoate methyltransferase / 3-demethylubiquinol 3-O-methyltransferase: Coq3.
* 2-Polyprenyl-6-methoxyphenol + Oxygen <=> 2-Polyprenyl-6-methoxy-1,4-benzoquinone + H2O (R08773, EC 1.14.13.-). Catalysed by 4-hydroxy-3-polyprenylbenzoate 5-hydroxylase / 2-methoxy-6-polyprenylphenol 4-hydroxylase: Coq6.
* 2-Polyprenyl-6-methoxy-1,4-benzoquinone + S-Adenosyl-L-methionine <=> 2-Polyprenyl-3-methyl-6-methoxy-1,4-benzoquinone + S-Adenosyl-L-homocysteine (R08774). Catalysed by 2-methoxy-6-polyprenyl-1,4-benzoquinol methylase: Coq5.

[Compounds on the reference map, across all species]
L-Tyrosine; 4-Hydroxybenzoate; p-Coumaroyl-CoA; Chorismate; Geranyl diphosphate; Geranylgeranyl diphosphate; Ubiquinol; Ubiquinone; trans-Cinnamate; Homogentisate; 4-Coumarate; Menaquinone; Isochorismate; 3-(4-Hydroxyphenyl)pyruvate; Phylloquinone; alpha-Tocopherol; gamma-Tocopherol; 2-Succinylbenzoate; 4-Hydroxybenzoyl-CoA; 2-Succinylbenzoyl-CoA; Phylloquinol; 1,4-Dihydroxy-2-naphthoate; (R)-3-(4-Hydroxyphenyl)lactate; 4-(beta-D-Glucosyloxy)benzoate; all-trans-Nonaprenyl diphosphate; Phytyl diphosphate; 2-Polyprenylphenol; (1R,6R)-6-Hydroxy-2-succinylcyclohexa-2,4-diene-1-carboxylate; Menaquinol; all-trans-Polyprenyl diphosphate; 4-Hydroxy-3-polyprenylbenzoate; Vitamin K1 epoxide; Spirodilactone; Geranylhydroquinone; 2-Phytyl-1,4-naphthoquinone; delta-Tocopherol; beta-Tocopherol; alpha-Tocotrienol; beta-Tocotrienol; gamma-Tocotrienol; delta-Tocotrienol; 1,4-Dihydroxy-2-naphthoyl-CoA; 2-Methyl-6-phytylquinol; 2,3-Dimethyl-5-phytylquinol; 2-Succinyl-5-enolpyruvyl-6-hydroxy-3-cyclohexene-1-carboxylate; Plastoquinol-9; Futalosine; Dehypoxanthine futalosine; Cyclic dehypoxanthine futalosine; 1,4-Dihydroxy-6-naphthoate; Shikonin; 2-Polyprenyl-6-hydroxyphenol; 2-Polyprenyl-6-methoxyphenol; 3,4-Dihydroxy-5-polyprenylbenzoate; 3-Methoxy-4-hydroxy-5-polyprenylbenzoate; 2-Polyprenyl-3-methyl-6-methoxy-1,4-benzoquinone; 2-Polyprenyl-3-methyl-5-hydroxy-6-methoxy-1,4-benzoquinone; 2-Methyl-6-solanyl-1,4-benzoquinol; Geranyl-hydroxybenzoate; 3''-Hydroxy-geranylhydroquinone; Deoxyshikonin; Dihydroechinofuran; Dihydroshikonofuran; Demethylmenaquinol; 2-Methoxy-6-all-trans-polyprenyl-1,4-benzoquinol; 5-Methoxy-2-methyl-3-(all-trans-polyprenyl)benzene-1,4-diol; 2,3-Epoxymenaquinone; 6-Geranylgeranyl-2-methylbenzene-1,4-diol; 6-Geranylgeranyl-2,3-dimethylbenzene-1,4-diol; 3-[(1-Carboxyvinyl)oxy]benzoate; 6-Amino-6-deoxyfutalosine; Demethylphylloquinol; 3-Demethylubiquinol; 2-Carboxy-1,4-naphthoquinone

[Modules complete in this genome]
* Ubiquinone biosynthesis, eukaryotes, 4-hydroxybenzoate + polyprenyl-PP => ubiquinone (M00128)

[Related pathways]
* Oxidative phosphorylation; Phenylalanine, tyrosine and tryptophan biosynthesis; Terpenoid backbone biosynthesis; Complement and coagulation cascades

[References]
* Ward MJ et al. A derivative of the menaquinone precursor 1,4-dihydroxy-2-naphthoate is involved in the reductive transformation of carbon tetrachloride by aerobically grown Shewanella oneidensis MR-1. Appl Microbiol Biotechnol 63:571-7 (2004) doi:10.1007/s00253-003-1407-3
* Monzingo AF et al. The X-ray structure of Escherichia coli RraA (MenG), A protein inhibitor of RNA processing. J Mol Biol 332:1015-24 (2003) doi:10.1016/S0022-2836(03)00970-7
* Johnson TW et al. Recruitment of a foreign quinone into the A1 site of photosystem I. In vivo replacement of plastoquinone-9 by media-supplemented naphthoquinones in phylloquinone biosynthetic pathway mutants of Synechocystis sp. PCC 6803. J Biol Chem 276:39512-21 (2001) doi:10.1074/jbc.M104040200
* Wade Johnson T et al. The menD and menE homologs code for 2-succinyl-6-hydroxyl-2,4-cyclohexadiene-1-carboxylate synthase and O-succinylbenzoic acid-CoA synthase in the phylloquinone biosynthetic pathway of Synechocystis sp. PCC 6803. Biochim Biophys Acta 1557:67-76 (2003) doi:10.1016/S0005-2728(02)00396-1
* Gin P et al. The Saccharomyces cerevisiae COQ6 gene encodes a mitochondrial flavin-dependent monooxygenase required for coenzyme Q biosynthesis. J Biol Chem 278:25308-16 (2003) doi:10.1074/jbc.M303234200
* Jiang M et al. Identification and Characterization of (1R,6R)-2-Succinyl-6-hydroxy-2,4-cyclohexadiene-1-carboxylate Synthase in the Menaquinone Biosynthesis of Escherichia coli. Biochemistry 47:3426-34 (2008) doi:10.1021/bi7023755
* Jiang M et al. Menaquinone biosynthesis in Escherichia coli: identification of 2-succinyl-5-enolpyruvyl-6-hydroxy-3-cyclohexene-1-carboxylate as a novel intermediate and re-evaluation of MenD activity. Biochemistry 46:10979-89 (2007) doi:10.1021/bi700810x
* Jiang M et al. Determination of the stereochemistry of 2-succinyl-5-enolpyruvyl-6-hydroxy-3- cyclohexene-1-carboxylate, a key intermediate in menaquinone biosynthesis. Org Lett 9:4765-7 (2007) doi:10.1021/ol702126m
* Hiratsuka T et al. An alternative menaquinone biosynthetic pathway operating in microorganisms. Science 321:1670-3 (2008) doi:10.1126/science.1160446
* Loscher R and Heide L. Biosynthesis of p-Hydroxybenzoate from p-Coumarate and p-Coumaroyl-Coenzyme A in Cell-Free Extracts of Lithospermum erythrorhizon Cell Cultures. Plant Physiol 106:271-279 (1994) doi:10.1104/pp.106.1.271
* Meganathan R. Ubiquinone biosynthesis in microorganisms. FEMS Microbiol Lett 203:131-9 (2001) doi:10.1111/j.1574-6968.2001.tb10831.x
* Cheng Z et al. Highly divergent methyltransferases catalyze a conserved reaction in tocopherol and plastoquinone synthesis in cyanobacteria and photosynthetic eukaryotes. Plant Cell 15:2343-56 (2003) doi:10.1105/tpc.013656
* Sadre R et al. Characterization of homogentisate prenyltransferases involved in plastoquinone-9 and tocochromanol biosynthesis. FEBS Lett 580:5357-62 (2006) doi:10.1016/j.febslet.2006.09.002
* Hofius D and Sonnewald U. Vitamin E biosynthesis: biochemistry meets cell biology. Trends Plant Sci 8:6-8 (2003) doi:10.1016/S1360-1385(02)00002-X
* Kawamukai M. Biosynthesis, bioproduction and novel roles of ubiquinone. J Biosci Bioeng 94:511-7 (2002) doi:10.1016/S1389-1723(02)80188-8
* Tie JK et al. Functional study of the vitamin K cycle in mammalian cells. Blood 117:2967-74 (2011) doi:10.1182/blood-2010-08-304303
* Zhou L et al. The diffusible factor synthase XanB2 is a bifunctional chorismatase that links the shikimate pathway to ubiquinone and xanthomonadins biosynthetic pathways. Mol Microbiol 87:80-93 (2013) doi:10.1111/mmi.12084
